Organism: Sitophilus oryzae. Proteins placed by automatic annotation (unreviewed entries).

Sub-pathway: CTP from UDP
Step 2 of 2: CTP synthase (glutamine hydrolyzing) (EC 6.3.4.2). Genes: LOC115882679 (A0A6J2XZ54)
  UTP + L-glutamine + ATP + H2O = CTP + L-glutamate + ADP + phosphate + 2 H(+) [RHEA:26426]

Pathway: CTP biosynthesis via de novo pathway (pyrimidine metabolism) in Sitophilus oryzae.
